Organism: Catellicoccus marimammalium M35/04/3. Proteins placed by automatic annotation (unreviewed entries).

Member: tRNA uracil 4-sulfurtransferase (EC 2.8.1.4). Genes: thiI (C683_0511, K8Z9Z1)
  [ThiI sulfur-carrier protein]-S-sulfanyl-L-cysteine + a uridine in tRNA + 2 reduced [2Fe-2S]-[ferredoxin] + ATP + H(+) = [ThiI sulfur-carrier protein]-L-cysteine + a 4-thiouridine in tRNA + 2 oxidized [2Fe-2S]-[ferredoxin] + AMP + diphosphate [RHEA:24176]
  [ThiS sulfur-carrier protein]-C-terminal Gly-Gly-AMP + S-sulfanyl-L-cysteinyl-[cysteine desulfurase] + AH2 = [ThiS sulfur-carrier protein]-C-terminal-Gly-aminoethanethioate + L-cysteinyl-[cysteine desulfurase] + A + AMP + 2 H(+) [RHEA:43340]

Pathway: thiamine diphosphate biosynthesis (cofactor biosynthesis) in Catellicoccus marimammalium M35/04/3.
